# glysoja_038297 targets

Organism: Glycine soja
Source: PlantRegMap
Method: promoter scan with the factor's binding motif, no further support

Genes with the motif in their promoter (413):
glysoja_003181, glysoja_017606, glysoja_025514, glysoja_027535, glysoja_033384, glysoja_008455, glysoja_006543, glysoja_017426, glysoja_032094, glysoja_041744, glysoja_014613, glysoja_008570, glysoja_034507, glysoja_021870, glysoja_037606, glysoja_038294, glysoja_044560, glysoja_011643, glysoja_029652, glysoja_015982, glysoja_020485, glysoja_049478, glysoja_014588, glysoja_023995, glysoja_039723,
glysoja_020237, glysoja_033699, glysoja_046311, glysoja_006367, glysoja_016045, glysoja_003754, glysoja_029258, glysoja_047222, glysoja_048896, glysoja_023705, glysoja_015307, glysoja_045680, glysoja_002553, glysoja_040539, glysoja_019823, glysoja_006374, glysoja_046770, glysoja_039563, glysoja_032567, glysoja_014185, glysoja_012788, glysoja_019718, glysoja_017882, glysoja_031403, glysoja_005558,
glysoja_043882, glysoja_024604, glysoja_025085, glysoja_040997, glysoja_044627, glysoja_042223, glysoja_003483, glysoja_026315, glysoja_038270, glysoja_016743, glysoja_049918, glysoja_035265, glysoja_015159, glysoja_024186, glysoja_036887, glysoja_023634, glysoja_034086, glysoja_004274, glysoja_037794, glysoja_025493, glysoja_045953, glysoja_035249, glysoja_046715, glysoja_018295, glysoja_003261,
glysoja_005108, glysoja_039130, glysoja_004224, glysoja_035894, glysoja_040968, glysoja_037904, glysoja_004488, glysoja_006322, glysoja_043496, glysoja_012570, glysoja_031163, glysoja_045046, glysoja_033499, glysoja_007512, glysoja_010923, glysoja_014097, glysoja_008937, glysoja_014807, glysoja_027409, glysoja_028278, glysoja_004534, glysoja_017602, glysoja_039011, glysoja_010190, glysoja_030883,
glysoja_048528, glysoja_043217, glysoja_022420, glysoja_016778, glysoja_011782, glysoja_007601, glysoja_022757, glysoja_037582, glysoja_018974, glysoja_025353, glysoja_040230, glysoja_050367, glysoja_043629, glysoja_011065, glysoja_034953, glysoja_023704, glysoja_017268, glysoja_009108, glysoja_015024, glysoja_010721, glysoja_033627, glysoja_046989, glysoja_001292, glysoja_033105, glysoja_003377,
glysoja_020706, glysoja_042858, glysoja_049520, glysoja_004841, glysoja_031973, glysoja_030429, glysoja_011939, glysoja_007187, glysoja_035348, glysoja_041201, glysoja_043007, glysoja_025621, glysoja_025766, glysoja_016376, glysoja_027034, glysoja_023762, glysoja_015562, glysoja_005705, glysoja_045666, glysoja_013226, glysoja_022808, glysoja_043863, glysoja_034346, glysoja_032664, glysoja_022629,
glysoja_012975, glysoja_015727, glysoja_048864, glysoja_017968, glysoja_015775, glysoja_037581, glysoja_030458, glysoja_012858, glysoja_046363, glysoja_035887, glysoja_014964, glysoja_037559, glysoja_032105, glysoja_004747, glysoja_025931, glysoja_003299, glysoja_000136, glysoja_035198, glysoja_046078, glysoja_019031, glysoja_009136, glysoja_036616, glysoja_030339, glysoja_045748, glysoja_048379,
glysoja_046993, glysoja_011352, glysoja_018980, glysoja_031162, glysoja_042271, glysoja_046520, glysoja_032918, glysoja_048351, glysoja_009514, glysoja_016375, glysoja_020587, glysoja_019934, glysoja_046253, glysoja_001595, glysoja_016384, glysoja_020095, glysoja_019857, glysoja_040515, glysoja_023019, glysoja_042680, glysoja_041397, glysoja_005407, glysoja_042227, glysoja_040994, glysoja_001836,
glysoja_046523, glysoja_035813, glysoja_044094, glysoja_004582, glysoja_023170, glysoja_004842, glysoja_035844, glysoja_023808, glysoja_029266, glysoja_008917, glysoja_004970, glysoja_028243, glysoja_038757, glysoja_024496, glysoja_041391, glysoja_016531, glysoja_010689, glysoja_030870, glysoja_040254, glysoja_014971, glysoja_004681, glysoja_037542, glysoja_032839, glysoja_018559, glysoja_007313,
glysoja_011202, glysoja_023202, glysoja_041563, glysoja_011745, glysoja_007665, glysoja_009903, glysoja_007729, glysoja_028828, glysoja_021201, glysoja_015680, glysoja_011330, glysoja_010692, glysoja_037077, glysoja_034570, glysoja_035131, glysoja_009665, glysoja_048902, glysoja_034316, glysoja_037217, glysoja_048800, glysoja_040153, glysoja_039336, glysoja_015402, glysoja_019358, glysoja_028432,
glysoja_018061, glysoja_006048, glysoja_022988, glysoja_038408, glysoja_042997, glysoja_030248, glysoja_042487, glysoja_002426, glysoja_047315, glysoja_006324, glysoja_014092, glysoja_046560, glysoja_026739, glysoja_029802, glysoja_005006, glysoja_037611, glysoja_020418, glysoja_021183, glysoja_004936, glysoja_023587, glysoja_035225, glysoja_036252, glysoja_046362, glysoja_006339, glysoja_050280,
glysoja_011806, glysoja_010520, glysoja_028875, glysoja_015114, glysoja_050259, glysoja_015283, glysoja_002253, glysoja_008090, glysoja_019394, glysoja_005725, glysoja_012204, glysoja_033948, glysoja_009208, glysoja_043237, glysoja_027598, glysoja_027550, glysoja_030271, glysoja_010049, glysoja_022281, glysoja_009189, glysoja_035455, glysoja_013259, glysoja_020188, glysoja_009601, glysoja_007223,
glysoja_008014, glysoja_047447, glysoja_012468, glysoja_003039, glysoja_007527, glysoja_012921, glysoja_045848, glysoja_022735, glysoja_012284, glysoja_012476, glysoja_012755, glysoja_012336, glysoja_048863, glysoja_030373, glysoja_029921, glysoja_037657, glysoja_031282, glysoja_047031, glysoja_039510, glysoja_048439, glysoja_026787, glysoja_010390, glysoja_007597, glysoja_047823, glysoja_024942,
glysoja_018860, glysoja_000848, glysoja_007554, glysoja_037236, glysoja_043790, glysoja_036912, glysoja_044649, glysoja_005654, glysoja_006857, glysoja_019238, glysoja_002201, glysoja_040334, glysoja_028891, glysoja_032149, glysoja_046041, glysoja_001255, glysoja_027759, glysoja_032163, glysoja_025407, glysoja_018106, glysoja_000962, glysoja_044125, glysoja_018384, glysoja_023238, glysoja_031893,
glysoja_040710, glysoja_038215, glysoja_041437, glysoja_014079, glysoja_019018, glysoja_015744, glysoja_042142, glysoja_004683, glysoja_014706, glysoja_006806, glysoja_013804, glysoja_026341, glysoja_021080, glysoja_007596, glysoja_029596, glysoja_038236, glysoja_018723, glysoja_025198, glysoja_019058, glysoja_007671, glysoja_017806, glysoja_034320, glysoja_049495, glysoja_049579, glysoja_016745,
glysoja_032162, glysoja_022037, glysoja_040512, glysoja_034228, glysoja_027805, glysoja_035287, glysoja_023029, glysoja_034457, glysoja_030236, glysoja_028233, glysoja_001833, glysoja_046866, glysoja_020688, glysoja_037103, glysoja_020814, glysoja_012205, glysoja_024867, glysoja_034755, glysoja_018707, glysoja_021930, glysoja_019161, glysoja_034257, glysoja_021385, glysoja_024492, glysoja_036045,
glysoja_034361, glysoja_049765, glysoja_014802, glysoja_021382, glysoja_040122, glysoja_016777, glysoja_023160, glysoja_010833, glysoja_010825, glysoja_036088, glysoja_009724, glysoja_021295, glysoja_027074
